Glycolysis / Gluconeogenesis - Sarcophilus harrisii (Tasmanian devil)
KEGG pathway shr00010
Organism: Sarcophilus harrisii (Tasmanian devil) (Eukaryotes > Animals > Mammals > other Metatheria)
Projected from a reference pathway through KEGG orthologs, so not all of it need apply to this organism.
Class: Metabolism > Carbohydrate metabolism

Glycolysis is the process of converting glucose into pyruvate and generating small amounts of ATP (energy) and NADH (reducing power). It is a central pathway that produces important precursor metabolites: six-carbon compounds of glucose-6P and fructose-6P and three-carbon compounds of glycerone-P, glyceraldehyde-3P, glycerate-3P, phosphoenolpyruvate, and pyruvate. Acetyl-CoA, another important precursor metabolite, is produced by oxidative decarboxylation of pyruvate. When the enzyme genes of this pathway are examined in completely sequenced genomes, the reaction steps of three-carbon compounds from glycerone-P to pyruvate form a conserved core module, which is found in almost all organisms and which sometimes contains operon structures in bacterial genomes. Gluconeogenesis is a synthesis pathway of glucose from noncarbohydrate precursors. It is essentially a reversal of glycolysis with minor variations of alternative paths.

Glycolysis (Embden-Meyerhof pathway), glucose => pyruvate (module M00001, complete in this genome):
1) alpha-D-Glucose => alpha-D-Glucose 6-phosphate. ATP + alpha-D-Glucose <=> ADP + alpha-D-Glucose 6-phosphate (R01786, EC 2.7.1.1, 2.7.1.2). Catalysed by hexokinase: HK3 (100919294), HK1 (100926799), 100930478, HKDC1 (116421983); glucokinase: GCK (100918168). Alternatively: alpha-D-Glucose + ADP <=> alpha-D-Glucose 6-phosphate + AMP (R09085, EC 2.7.1.147). Catalysed by ADP-dependent glucokinase: ADPGK (100921460).
2) alpha-D-Glucose 6-phosphate <=> D-Fructose 6-phosphate (R13199, EC 5.3.1.9). Catalysed by glucose-6-phosphate isomerase: GPI (100932827).
3) D-Fructose 6-phosphate => D-Fructose 1,6-bisphosphate. ATP + D-Fructose 6-phosphate <=> ADP + D-Fructose 1,6-bisphosphate (R00756, EC 2.7.1.11). Catalysed by 6-phosphofructokinase 1: PFKM (100926683), PFKL (100929505), PFKP (100932898).
4) D-Fructose 1,6-bisphosphate <=> Glycerone phosphate + D-Glyceraldehyde 3-phosphate (R01068, EC 4.1.2.13). Catalysed by fructose-bisphosphate aldolase, class I: ALDOB (100922025), ALDOC (100925451), ALDOA (100933117).
5) Glycerone phosphate <=> D-Glyceraldehyde 3-phosphate. D-Glyceraldehyde 3-phosphate <=> Glycerone phosphate (R01015, EC 5.3.1.1). Catalysed by triosephosphate isomerase (TIM): TPI1 (100915433).
6) D-Glyceraldehyde 3-phosphate <=> 3-Phospho-D-glyceroyl phosphate. D-Glyceraldehyde 3-phosphate + Orthophosphate + NAD+ <=> 3-Phospho-D-glyceroyl phosphate + NADH + H+ (R01061, EC 1.2.1.12). Catalysed by glyceraldehyde 3-phosphate dehydrogenase (phosphorylating): 100924949, 100929474, 100931492, GAPDH (100934721), 105749478, 116419101; glyceraldehyde-3-phosphate dehydrogenase (phosphorylating), spermatogenic: GAPDHS (100926127).
7) 3-Phospho-D-glyceroyl phosphate <=> 3-Phospho-D-glycerate. ATP + 3-Phospho-D-glycerate <=> ADP + 3-Phospho-D-glyceroyl phosphate (R01512, EC 2.7.2.3). Catalysed by phosphoglycerate kinase: PGK1 (100923470), 100925190, 100927854.
8) 3-Phospho-D-glycerate <=> 2-Phospho-D-glycerate. 2-Phospho-D-glycerate <=> 3-Phospho-D-glycerate (R01518, EC 5.4.2.11). Catalysed by 2,3-bisphosphoglycerate-dependent phosphoglycerate mutase: PGAM2 (100919118), PGAM1 (100930466); bisphosphoglycerate/phosphoglycerate mutase: BPGM (100920227).
9) 2-Phospho-D-glycerate <=> Phosphoenolpyruvate. 2-Phospho-D-glycerate <=> Phosphoenolpyruvate + H2O (R00658, EC 4.2.1.11). Catalysed by enolase 1/2/3: ENO2 (100916218), 100924827, 100925341, ENO3 (100935309); enolase 4: ENO4 (100916850).
10) Phosphoenolpyruvate => Pyruvate. ATP + Pyruvate <=> ADP + Phosphoenolpyruvate (R00200, EC 2.7.1.40). Catalysed by pyruvate kinase: PKM (100933765); pyruvate kinase isozymes R/L: PKLR (100930790).

Gluconeogenesis, oxaloacetate => fructose-6P (module M00003, complete in this genome):
1) Oxaloacetate => Phosphoenolpyruvate. GTP + Oxaloacetate <=> GDP + Phosphoenolpyruvate + CO2 (R00431, EC 4.1.1.32). Catalysed by phosphoenolpyruvate carboxykinase (GTP): PCK2 (100927720), PCK1 (100933453). Alternatively: ITP + Oxaloacetate <=> IDP + Phosphoenolpyruvate + CO2 (R00726, EC 4.1.1.32). Catalysed by phosphoenolpyruvate carboxykinase (GTP): PCK2, PCK1.
2) Phosphoenolpyruvate <=> 2-Phospho-D-glycerate. Reaction R00658 (ENO2, 100924827, 100925341, ENO3, ENO4), as in step 9 of module M00001.
3) 2-Phospho-D-glycerate <=> 3-Phospho-D-glycerate. Reaction R01518 (PGAM2, PGAM1, BPGM), as in step 8 of module M00001.
4) 3-Phospho-D-glycerate <=> 3-Phospho-D-glyceroyl phosphate. Reaction R01512 (PGK1, 100925190, 100927854), as in step 7 of module M00001.
5) 3-Phospho-D-glyceroyl phosphate <=> D-Glyceraldehyde 3-phosphate. Reaction R01061 (100924949, 100929474, 100931492, GAPDH, 105749478, 116419101, GAPDHS), as in step 6 of module M00001.
6) D-Glyceraldehyde 3-phosphate <=> Glycerone phosphate. Reaction R01015 (TPI1), as in step 5 of module M00001.
7) Glycerone phosphate + D-Glyceraldehyde 3-phosphate <=> D-Fructose 1,6-bisphosphate. Reaction R01068 (ALDOB, ALDOC, ALDOA), as in step 4 of module M00001.
8) D-Fructose 1,6-bisphosphate => D-Fructose 6-phosphate. D-Fructose 1,6-bisphosphate + H2O <=> D-Fructose 6-phosphate + Orthophosphate (R00762, EC 3.1.3.11). Catalysed by fructose-1,6-bisphosphatase I: 100930321, 100932503, 100932765.

Pyruvate oxidation, pyruvate => acetyl-CoA (module M00307, complete in this genome):
1) Pyruvate + Thiamin diphosphate => 2-(alpha-Hydroxyethyl)thiamine diphosphate. Pyruvate + Thiamin diphosphate <=> 2-(alpha-Hydroxyethyl)thiamine diphosphate + CO2 (R00014, EC 1.2.4.1). Catalysed by pyruvate dehydrogenase E1 component subunit alpha: 100927518, PDHA1 (100930689); pyruvate dehydrogenase E1 component subunit beta: PDHB (100923058).
2) 2-(alpha-Hydroxyethyl)thiamine diphosphate + Enzyme N6-(lipoyl)lysine <=> [Dihydrolipoyllysine-residue acetyltransferase] S-acetyldihydrolipoyllysine + Thiamin diphosphate (R03270, EC 1.2.4.1). Catalysed by pyruvate dehydrogenase E1 component subunit alpha: 100927518, PDHA1; pyruvate dehydrogenase E1 component subunit beta: PDHB.
3) [Dihydrolipoyllysine-residue acetyltransferase] S-acetyldihydrolipoyllysine <=> Acetyl-CoA + Enzyme N6-(dihydrolipoyl)lysine. Acetyl-CoA + Enzyme N6-(dihydrolipoyl)lysine <=> CoA + [Dihydrolipoyllysine-residue acetyltransferase] S-acetyldihydrolipoyllysine (R02569, EC 2.3.1.12). Catalysed by pyruvate dehydrogenase E2 component (dihydrolipoyllysine-residue acetyltransferase): DLAT (100921242).
* Alternative to steps 1-3: Pyruvate => Acetyl-CoA. Pyruvate + CoA + NAD+ <=> Acetyl-CoA + CO2 + NADH + H+ (R00209, EC 1.2.1.104). Catalysed by pyruvate dehydrogenase E1 component subunit alpha: 100927518, PDHA1; pyruvate dehydrogenase E1 component subunit beta: PDHB; dihydrolipoyl dehydrogenase: DLD (100928831); pyruvate dehydrogenase E2 component (dihydrolipoyllysine-residue acetyltransferase): DLAT.
4) Enzyme N6-(dihydrolipoyl)lysine <=> Enzyme N6-(lipoyl)lysine. Enzyme N6-(dihydrolipoyl)lysine + NAD+ <=> Enzyme N6-(lipoyl)lysine + NADH + H+ (R07618, EC 1.8.1.4). Catalysed by dihydrolipoyl dehydrogenase: DLD.

Further reactions:
* alpha-D-Glucose <=> beta-D-Glucose (R01602, EC 5.1.3.3). Catalysed by aldose 1-epimerase: GALM (100931715).
* beta-D-Glucose => beta-D-Glucose 6-phosphate. ATP + beta-D-Glucose <=> ADP + beta-D-Glucose 6-phosphate (R01600, EC 2.7.1.1, 2.7.1.2). Catalysed by hexokinase: HK3, HK1, 100930478, HKDC1; glucokinase: GCK.
* beta-D-Glucose <=> beta-D-Glucose 6-phosphate. beta-D-Glucose + ADP <=> beta-D-Glucose 6-phosphate + AMP (R09086, EC 2.7.1.147). Catalysed by ADP-dependent glucokinase: ADPGK.
* alpha-D-Glucose 6-phosphate => alpha-D-Glucose. alpha-D-Glucose 6-phosphate + H2O <=> alpha-D-Glucose + Orthophosphate (R01788, EC 3.1.3.9). Catalysed by glucose-6-phosphatase: G6PC1 (100916128), G6PC2 (100925165), G6PC3 (100930187).
* alpha-D-Glucose 6-phosphate <=> beta-D-Glucose 6-phosphate (R02739, EC 5.3.1.9). Catalysed by glucose-6-phosphate isomerase: GPI.
* alpha-D-Glucose 6-phosphate <=> beta-D-Fructose 6-phosphate (R02740, EC 5.3.1.9). Catalysed by glucose-6-phosphate isomerase: GPI.
* 3-Phospho-D-glyceroyl phosphate <=> 2,3-Bisphospho-D-glycerate (R01662, EC 5.4.2.4). Catalysed by bisphosphoglycerate/phosphoglycerate mutase: BPGM.
* 2,3-Bisphospho-D-glycerate <=> 3-Phospho-D-glycerate. 2,3-Bisphospho-D-glycerate + Protein histidine <=> 3-Phospho-D-glycerate + Protein N(tau)-phospho-L-histidine (R01516, EC 5.4.2.11). Catalysed by bisphosphoglycerate/phosphoglycerate mutase: BPGM.
* 2,3-Bisphospho-D-glycerate => 2-Phospho-D-glycerate. 2,3-Bisphospho-D-glycerate + H2O <=> 2-Phospho-D-glycerate + Orthophosphate (R09532, EC 3.1.3.80). Catalysed by multiple inositol-polyphosphate phosphatase / 2,3-bisphosphoglycerate 3-phosphatase: MINPP1 (100924973).
* Acetate => Acetyl-CoA. ATP + Acetate + CoA <=> AMP + Diphosphate + Acetyl-CoA (R00235, EC 6.2.1.1). Catalysed by acetyl-CoA synthetase: ACSS1 (100922692), ACSS2 (100929111).
* Acetaldehyde <=> Acetate. Acetaldehyde + NAD+ + H2O <=> Acetate + NADH + H+ (R00710, EC 1.2.1.3). Catalysed by aldehyde dehydrogenase (NAD+): 100913771, ALDH2 (100918959), ALDH16A1 (100926226), ALDH1B1 (100931027), ALDH3A2 (100935241); aldehyde dehydrogenase family 9 member A1: ALDH9A1 (100932529); aldehyde dehydrogenase family 7 member A1: ALDH7A1 (100930576).
* Acetaldehyde <=> Acetate. Acetaldehyde + NADP+ + H2O <=> Acetate + NADPH + H+ (R00711, EC 1.2.1.5). Catalysed by aldehyde dehydrogenase (NAD(P)+): ALDH3B1 (100932557), 100933346, ALDH3A1 (100934715).
* (S)-Lactate <=> Pyruvate. (S)-Lactate + NAD+ <=> Pyruvate + NADH + H+ (R00703, EC 1.1.1.27). Catalysed by L-lactate dehydrogenase: LDHA (100914404), LDHB (100921712), 100922669, 100922932.
* Ethanol <=> Acetaldehyde. Ethanol + NADP+ <=> Acetaldehyde + NADPH + H+ (R00746, EC 1.1.1.2). Catalysed by alcohol dehydrogenase (NADP+): AKR1A1 (100933920).
* Ethanol <=> Acetaldehyde. Ethanol + NAD+ <=> Acetaldehyde + NADH + H+ (R00754, EC 1.1.1.1). Catalysed by S-(hydroxymethyl)glutathione dehydrogenase / alcohol dehydrogenase: 100921013; alcohol dehydrogenase 1/7: 100920753, 100926600, 100927969, 100928233.
* D-Glucose 1-phosphate <=> alpha-D-Glucose 6-phosphate (R00959, EC 5.4.2.2). Catalysed by phosphoglucomutase: PGM1 (100914385); phosphoglucomutase / phosphopentomutase: PGM2 (100934907).

Compounds on the reference map, across all species:
Pyruvate; Acetyl-CoA; D-Glucose; Acetate; Oxaloacetate; Thiamin diphosphate; Phosphoenolpyruvate; Acetaldehyde; D-Fructose 6-phosphate; D-Glucose 1-phosphate; Glycerone phosphate; D-Glyceraldehyde 3-phosphate; (S)-Lactate; 3-Phospho-D-glycerate; beta-D-Glucose; 3-Phospho-D-glyceroyl phosphate; alpha-D-Glucose; D-Fructose 1,6-bisphosphate; Ethanol; 2-Phospho-D-glycerate; alpha-D-Glucose 6-phosphate; 2,3-Bisphospho-D-glycerate; beta-D-Glucose 6-phosphate; Salicin; 2-(alpha-Hydroxyethyl)thiamine diphosphate; Arbutin; Arbutin 6-phosphate; Salicin 6-phosphate; Enzyme N6-(lipoyl)lysine; Enzyme N6-(dihydrolipoyl)lysine; [Dihydrolipoyllysine-residue acetyltransferase] S-acetyldihydrolipoyllysine

Modules complete in this genome:
* Glycolysis, core module involving three-carbon compounds (M00002)
* Gluconeogenesis, oxaloacetate => fructose-6P (M00003)
* Glycolysis (Embden-Meyerhof pathway), glucose => pyruvate (M00001)
* Pyruvate oxidation, pyruvate => acetyl-CoA (M00307)

Related pathways:
* Citrate cycle (TCA cycle); Pentose phosphate pathway; Starch and sucrose metabolism; Pyruvate metabolism; Propanoate metabolism
